Gut microbiome atlas model msp_1656: Riboflavin metabolism
Organism: unclassified Lachnospiraceae (metagenomic species pangenome msp_1656)
4 reactions.
The model file names no subsystems; reactions are grouped by the subsystem or pathway that their identifiers have in BiGG, VMH, KEGG or MetaCyc, so a group may be only a fragment of its pathway.

1. pyrimidine phosphatase, EC 3.1.3.-
   H2O + 5-Amino-6--5-phosphoribitylaminouracil => Phosphate + H+ + 4--1-D-Ribitylamino-5-aminouracil  (cytosol)

2. ATP:FMN adenylyltransferase, EC 2.7.7.2
   ATP + FMN => PPi + FAD  (cytosol)

3. Riboflavin-5-phosphate phosphohydrolase (acid optimum), EC 3.1.3.2
   H2O + FMN => Phosphate + H+ + Riboflavin  (cytosol)

4. ATP:riboflavin 5'-phosphotransferase, EC 2.7.1.26
   ATP + Riboflavin => ADP + FMN  (cytosol)